Adenosylcobalamin biosynthesis in Paracoccus laeviglucosivorans

Class: Cofactor biosynthesis. Proteins placed by automatic annotation (unreviewed entries).

Sub-pathway: cob(II)yrinate a,c-diamide from precorrin-2 (aerobic route)
Step 9 of 10: hydrogenobyrinic acid a,c-diamide synthase (glutamine-hydrolyzing) (EC 6.3.5.9). Genes: cobB (SAMN06265221_11013, A0A521DVB5)
  hydrogenobyrinate + 2 L-glutamine + 2 ATP + 2 H2O = hydrogenobyrinate a,c-diamide + 2 L-glutamate + 2 ADP + 2 phosphate + 2 H(+) [RHEA:12544]

Sub-pathway: adenosylcobalamin from cob(II)yrinate a,c-diamide
Step 2 of 7: corrinoid adenosyltransferase (EC 2.5.1.17). Genes: SAMN06265221_1103 (A0A521DV47), SAMN06265221_11025 (A0A521DVX2)
  2 cob(II)alamin + reduced [electron-transfer flavoprotein] + 2 ATP = 2 adenosylcob(III)alamin + 2 triphosphate + oxidized [electron-transfer flavoprotein] + 3 H(+) [RHEA:28671]
  2 cob(II)yrinate a,c diamide + reduced [electron-transfer flavoprotein] + 2 ATP = 2 adenosylcob(III)yrinate a,c-diamide + 2 triphosphate + oxidized [electron-transfer flavoprotein] + 3 H(+) [RHEA:11528]
Step 5 of 7: adenosylcobinamide-phosphate guanylyltransferase (EC 2.7.7.62); adenosylcobinamide kinase (EC 2.7.1.156). Genes: SAMN06265221_103134 (A0A521BW29)
  adenosylcob(III)inamide phosphate + GTP + H(+) = adenosylcob(III)inamide-GDP + diphosphate [RHEA:22712]
  adenosylcob(III)inamide + GTP = adenosylcob(III)inamide phosphate + GDP + H(+) [RHEA:15765]
  adenosylcob(III)inamide + ATP = adenosylcob(III)inamide phosphate + ADP + H(+) [RHEA:15769]
Step 7 of 7: adenosylcobinamide-GDP ribazoletransferase (EC 2.7.8.26). Genes: cobS (SAMN06265221_103132, A0A521BUI5)
  alpha-ribazole 5'-phosphate + adenosylcob(III)inamide-GDP = adenosylcob(III)alamin 5'-phosphate + GMP + H(+) [RHEA:23560]
  alpha-ribazole + adenosylcob(III)inamide-GDP = adenosylcob(III)alamin + GMP + H(+) [RHEA:16049]

Not placed at a step:
Member: threonine-phosphate decarboxylase (EC 4.1.1.81). Genes: SAMN06265221_10155 (A0A521ACR8)
  O-phospho-L-threonine + H(+) = (R)-1-aminopropan-2-yl phosphate + CO2 [RHEA:11492]
Other members. Genes: cobQ (SAMN06265221_103198, A0A521BX33), cobD (SAMN06265221_104178, A0A521CCG3), SAMN06265221_11016 (A0A521DVH3), SAMN06265221_11020 (A0A521DVI9), SAMN06265221_11017 (A0A521DVQ5), SAMN06265221_11014 (A0A521DVR7), SAMN06265221_11019 (A0A521DVU2), SAMN06265221_11018 (A0A521DX74)
